Zymoseptoria_brevis_gca_000966595.ASM96659v1-M-810.5470989024957 (icakin/zt-temperature-prothioconazole): Starch and sucrose metabolism
Organism: Zymoseptoria brevis
5 reactions and 4 genes.
The model file names no subsystems; reactions are grouped by the subsystem or pathway that their identifiers have in BiGG, VMH, KEGG or MetaCyc, so a group may be only a fragment of its pathway.

1. UDPglucose:D-glucose-6-phosphate 1-D-glucosyltransferase (2.4.1.15) (UF01101_C)
   alpha-D-glucose 6-phosphate(2-) + UDP-D-glucose(2-) → H+ + alpha,alpha-trehalose 6-phosphate(2-) + UDP(3-)  (cytosol)
   Genes: KJX93404

2. Trehalose-6-phosphate phosphohydrolase (3.1.3.12) (UF01620_C)
   water + alpha,alpha-trehalose 6-phosphate(2-) → hydrogenphosphate + alpha,alpha-trehalose  (cytosol)
   Genes: KJX93404

3. alpha.alpha-trehalose glucohydrolase (3.2.1.28) (UF01728_C)
   water + alpha,alpha-trehalose → 2 alpha-D-glucose  (cytosol)
   Genes: KJY01789

4. UDPglucose:1.3-D-glucan 3-D-glucosyltransferase (2.4.1.34) (UF01108_C)
   UDP-D-glucose(2-) → (1->3)-beta-D-glucan + H+ + UDP(3-)  (cytosol)
   Genes: KJX93391

5. 1.3-D-Glucan glucanohydrolase (3.2.1.58) (UF01734_C)
   (1->3)-beta-D-glucan + water → alpha-D-glucose  (cytosol)
   Genes: KJY00663